# Benzoate degradation - Campylobacter upsaliensis
KEGG pathway cux00362
Organism: Campylobacter upsaliensis (Prokaryotes > Bacteria > Campylobacterota > Campylobacter)
Genes are placed on KEGG's reference pathway by orthology. The organism may not use every step.
Class: Metabolism > Xenobiotics biodegradation and metabolism

[Reactions]
  4-Hydroxy-2-oxopentanoate => Acetaldehyde + Pyruvate. Acetaldehyde + Pyruvate <=> 4-Hydroxy-2-oxopentanoate (R00750, EC 4.1.3.39). Catalysed by 4-hydroxy 2-oxovalerate aldolase: CUP3940_1464.
  2-Hydroxymuconate <=> gamma-Oxalocrotonate (R03966, EC 5.3.2.6). Catalysed by 4-oxalocrotonate tautomerase: CUP3940_0211, CUP3940_1418.
  Acetoacetyl-CoA => Acetyl-CoA. 2 Acetyl-CoA <=> CoA + Acetoacetyl-CoA (R00238, EC 2.3.1.9). Catalysed by acetyl-CoA C-acetyltransferase: CUP3940_1064.
